EMBL GEMs Lachnoclostridium phytofermentans ISDg: Vitamins and Cofactor Biosynthesis
Organism: Lachnoclostridium phytofermentans ISDg
3 reactions and 2 genes.
The model file names no subsystems; reactions are grouped by the subsystem or pathway that their identifiers have in BiGG, VMH, KEGG or MetaCyc, so a group may be only a fragment of its pathway.

reaction | equation | compartment | EC | gene rule | PMID
Phosphopantothenate-cysteine ligase | D-4'-Phosphopantothenate + CTP + L-Cysteine → N-((R)-4-Phosphopantothenoyl)-L-cysteine + CDP + H+ + Phosphate | cytosol | 6.3.2.5 | - | -
Oxygen Independent coproporphyrinogen-III oxidase | 2 S-Adenosyl-L-methionine + Coproporphyrinogen III + 2 NADPH + 2 Ferredoxin (oxidized form 4:2) → 2 CO2 + 2 5'-Deoxyadenosine + 2 H+ + 2 L-Methionine + 2 NADP+ + Protoporphyrinogen IX + 2 Ferredoxin (reduced form 4:2) | cytosol | - | WP_012200329.1 | -
2C-methyl-D-erythritol 2,4 cyclodiphosphate dehydratase | 2-C-methyl-D-erythritol 2,4-cyclodiphosphate + H+ + Ferredoxin (reduced form 4:2) → 1-hydroxy-2-methyl-2-(E)-butenyl 4-diphosphate + H2O + Ferredoxin (oxidized form 4:2) | cytosol | - | WP_012200633.1 | -